Pathway: Taurine and hypotaurine metabolism - Candidatus Annandia pinicola
KEGG pathway apin00430
Organism: Candidatus Annandia pinicola (Prokaryotes > Bacteria > Enterobacteria > Annandia)
Derived from the reference map by orthology, which does not show that the pathway is active here.
Only part of this genome's gene assignments is listed here.
Class: Metabolism > Metabolism of other amino acids

## Reactions
Acetyl phosphate <=> Acetate. ATP + Acetate <=> ADP + Acetyl phosphate (R00315, EC 2.7.2.1). Catalysed by acetate kinase: ackA (GFK87_00067).
